PpGpp biosynthesis in Streptomyces zinciresistens K42

Class: Purine metabolism. Proteins placed by automatic annotation (unreviewed entries).

Sub-pathway: ppGpp from GTP
Step 1 of 2: GTP diphosphokinase (EC 2.7.6.5). Genes: SZN_03522 (G2G5F1)
  GTP + ATP = guanosine 3'-diphosphate 5'-triphosphate + AMP [RHEA:22088]
